Creatine biosynthesis in Galemys pyrenaicus

Class: Amine and polyamine biosynthesis. Proteins placed by automatic annotation (unreviewed entries).

Sub-pathway: creatine from L-arginine and glycine
Step 1 of 2: glycine amidinotransferase (EC 2.1.4.1). Genes: J0S82_001154 (A0A8J5ZPJ1)
  L-arginine + glycine = guanidinoacetate + L-ornithine [RHEA:13201]
  taurine + L-arginine = taurocyamine + L-ornithine [RHEA:75947]
  4-aminobutanoate + L-arginine = 4-guanidinobutanoate + L-ornithine [RHEA:75939]
  beta-alanine + L-arginine = 3-guanidinopropanoate + L-ornithine [RHEA:75943]
Step 2 of 2: guanidinoacetate N-methyltransferase (EC 2.1.1.2). Genes: J0S82_006007 (A0A8J6AGV6)
  guanidinoacetate + S-adenosyl-L-methionine = creatine + S-adenosyl-L-homocysteine + H(+) [RHEA:10656]
